AGORA2 Merdibacter massiliensis Marseille P3254: Vitamin B6 metabolism
Organism: Merdibacter massiliensis Marseille P3254
7 reactions and 4 genes.
Reactions are grouped by the subsystem they have in other AGORA2 strains.

1. Erythrose 4-phosphate dehydrogenase (E4PD), EC 1.2.1.72
   D-Erythrose 4-phosphate + H2O + NAD+ ⇌ 4-Phospho-D-erythronate + 2 H+ + NADH  (cytoplasm)
   Genes: BQ9859_RS10130

2. Pyridoxine biosynthesis glutamine amidotransferase (PLPS), EC 2.4.2.-
   Glyceraldehyde 3-phosphate + L-glutamine + D-ribulose 5-phosphate(2-) → L-glutamate + 3 H2O + H+ + phosphate + Pyridoxal 5-phosphate  (cytoplasm)

3. O-Phospho-4-hydroxy-L-threonine:2-oxoglutarate aminotransferase (OHPBAT), EC 2.6.1.52
   L-glutamate + 2-Oxo-3-hydroxy-4-phosphobutanoate ⇌ 2-Oxoglutarate + O-Phospho-4-hydroxy-L-threonine  (cytoplasm)
   Genes: BQ9859_RS02755

4. 4-Hydroxy-L-threonine synthase (4HTHRS), EC 4.2.3.1
   H2O + O-Phospho-4-hydroxy-L-threonine → 4-Hydroxy-L-threonine + phosphate  (cytoplasm)
   Genes: BQ9859_RS10030

5. Pyridoxamine Kinase (PYDAMK), EC 2.7.1.35
   ATP + Pyridoxamine → ADP + H+ + Pyridoxamine 5-phosphate  (cytoplasm)
   Genes: BQ9859_RS10715

6. Pyridoxal Kinase (PYDXK), EC 2.7.1.35
   ATP + Pyridoxal → ADP + H+ + Pyridoxal 5-phosphate  (cytoplasm)
   Genes: BQ9859_RS10715

7. Pyridoxine Kinase (PYDXNK), EC 2.7.1.35
   ATP + Pyridoxine → ADP + H+ + Pyridoxine 5-phosphate  (cytoplasm)
   Genes: BQ9859_RS10715